# Solute transport > primary active transport > P-type ATPase superfamily > P4 family > phospholipid flippase complex > regulatory component ALIS

Organism: Actinidia chinensis
Source: MapMan bin assignment (PLAZA 5.0)

Genes assigned to this bin (7):
Actinidia00847, Actinidia04132, Actinidia12754, Actinidia17160, Actinidia33662, Actinidia33849, Actinidia40412

Identifier: 24.1.2.4.1.2
Parent bin: Solute transport > primary active transport > P-type ATPase superfamily > P4 family > phospholipid flippase complex
